NAD(+) biosynthesis in Roseateles asaccharophilus

Class: Cofactor biosynthesis. Proteins placed by automatic annotation (unreviewed entries).

Sub-pathway: iminoaspartate from L-aspartate (oxidase route)
Step 1 of 1: L-aspartate oxidase (EC 1.4.3.16). Genes: DFR39_106173 (A0A4R6MZT9)
  L-aspartate + O2 = iminosuccinate + H2O2 [RHEA:25876]

Sub-pathway: nicotinate D-ribonucleotide from nicotinate
Step 1 of 1: nicotinate phosphoribosyltransferase (EC 6.3.4.21). Genes: pncB (DFR39_106119, A0A4R6N3I3)
  5-phospho-alpha-D-ribose 1-diphosphate + nicotinate + ATP + H2O = nicotinate beta-D-ribonucleotide + ADP + phosphate + diphosphate [RHEA:36163]

Sub-pathway: deamido-NAD(+) from nicotinate D-ribonucleotide
Step 1 of 1: nicotinate-nucleotide adenylyltransferase (EC 2.7.7.18). Genes: nadD (DFR39_102198, A0A4R6N8W2)
  nicotinate beta-D-ribonucleotide + ATP + H(+) = deamido-NAD(+) + diphosphate [RHEA:22860]

Sub-pathway: NAD(+) from deamido-NAD(+) (L-Gln route)
Step 1 of 1: NAD(+) synthase (glutamine-hydrolyzing) (EC 6.3.5.1). Genes: nadE (DFR39_11099, A0A4R6MUE5)
  deamido-NAD(+) + L-glutamine + ATP + H2O = L-glutamate + AMP + diphosphate + NAD(+) + H(+) [RHEA:24384]

Sub-pathway: quinolinate from L-kynurenine
Step 2 of 3: kynureninase (EC 3.7.1.3). Genes: kynU (DFR39_10669, A0A4R6MZK6)
  3-hydroxy-L-kynurenine + H2O = 3-hydroxyanthranilate + L-alanine + H(+) [RHEA:25143]
  L-kynurenine + H2O = anthranilate + L-alanine + H(+) [RHEA:16813]

Sub-pathway: quinolinate from iminoaspartate
Step 1 of 1: quinolinate synthase (EC 2.5.1.72). Genes: DFR39_106171 (A0A4R6MZ32)
  iminosuccinate + dihydroxyacetone phosphate = quinolinate + phosphate + 2 H2O + H(+) [RHEA:25888]

Not placed at a step:
Other members. Genes: DFR39_101285 (A0A4R6NB02)
